Tetrahydrofolate interconversion in Rickettsia asiatica

Class: One-carbon metabolism. Proteins placed by automatic annotation (unreviewed entries).

Member: glycine hydroxymethyltransferase (EC 2.1.2.1); D-alanine 2-hydroxymethyltransferase (EC 2.1.2.7). Genes: glyA (RAS_12690, A0A510G8F8)
  (6R)-5,10-methylene-5,6,7,8-tetrahydrofolate + glycine + H2O = (6S)-5,6,7,8-tetrahydrofolate + L-serine [RHEA:15481]
  (6R)-5,10-methylene-5,6,7,8-tetrahydrofolate + D-alanine + H2O = 2-methylserine + (6S)-5,6,7,8-tetrahydrofolate [RHEA:10064]
Member: methenyltetrahydrofolate cyclohydrolase (EC 3.5.4.9); methylenetetrahydrofolate dehydrogenase (NADP(+)) (EC 1.5.1.5). Genes: folD (RAS_06040, A0A510G9P2)
  (6R)-5,10-methenyltetrahydrofolate + H2O = (6R)-10-formyltetrahydrofolate + H(+) [RHEA:23700]
  (6R)-5,10-methylene-5,6,7,8-tetrahydrofolate + NADP(+) = (6R)-5,10-methenyltetrahydrofolate + NADPH [RHEA:22812]
